Aminoacyl-tRNA synthetases in Citromicrobium JL477

Genome GCF_001304795.1 (Alphaproteobacteria); 22 of 26 orthologous groups present.

- AlaS, Alanyl-tRNA synthetase (COG0013; EC 6.1.1.7): WG74_RS13820 (WP_010234897.1, 886 aa)
- ArgS, Arginyl-tRNA synthetase (COG0018; EC 6.1.1.19): WG74_RS07400 (WP_010238935.1, 581 aa)
- AspS, Aspartyl-tRNA synthetase (COG0173; EC 6.1.1.12): WG74_RS12425 (WP_010239364.1, 606 aa)
- CysS, Cysteinyl-tRNA synthetase (COG0215; EC 6.1.1.16): WG74_RS14995 (WP_010234343.1, 483 aa)
- GatA, Asp-tRNAAsn/Glu-tRNAGln amidotransferase A subunit or related amidase (COG0154; EC 6.3.5.7): WG74_RS07025 (WP_010239074.1, 528 aa), WG74_RS07235 (WP_010239003.1, 494 aa)
- GatB, Asp-tRNAAsn/Glu-tRNAGln amidotransferase B subunit (COG0064): WG74_RS07240 (WP_010238999.1, 498 aa)
- GatC, Asp-tRNAAsn/Glu-tRNAGln amidotransferase C subunit (COG0721): WG74_RS07230 (WP_010239005.1, 100 aa)
- GlyS, Glycyl-tRNA synthetase beta subunit (COG0751; EC 6.1.1.14): WG74_RS09810 (WP_029140480.1, 731 aa)
- GlyQ, Glycyl-tRNA synthetase alpha subunit (COG0752; EC 6.1.1.14): WG74_RS09815 (WP_029140479.1, 299 aa)
- HisS, Histidyl-tRNA synthetase (COG0124; EC 6.1.1.21): WG74_RS01315 (WP_010233059.1, 419 aa)
- IleS, Isoleucyl-tRNA synthetase (COG0060; EC 6.1.1.5): WG74_RS02550 (WP_029140618.1, 959 aa)
- LeuS, Leucyl-tRNA synthetase (COG0495; EC 6.1.1.4): WG74_RS00730 (WP_010233339.1, 841 aa)
- LysS, Lysyl-tRNA synthetase (class I) (COG1384; EC 6.1.1.6): WG74_RS09010 (WP_029140505.1, 548 aa)
- MetG, Methionyl-tRNA synthetase (COG0143; EC 6.1.1.10): WG74_RS09450 (WP_010238127.1, 520 aa)
- PheS, Phenylalanyl-tRNA synthetase alpha subunit (COG0016; EC 6.1.1.20): WG74_RS02300 (WP_010239710.1, 373 aa)
- PheT, Phenylalanyl-tRNA synthetase beta subunit (COG0072; EC 6.1.1.20): WG74_RS02295 (WP_010239712.1, 795 aa)
- ProS, Prolyl-tRNA synthetase (COG0442; EC 6.1.1.15): WG74_RS09530 (WP_029140486.1, 514 aa)
- SerS, Seryl-tRNA synthetase (COG0172; EC 6.1.1.11): WG74_RS06885 (WP_010235337.1, 427 aa)
- TrpS, Tryptophanyl-tRNA synthetase (COG0180; EC 6.1.1.2): WG74_RS03655 (WP_010235878.1, 338 aa)
- TyrS, Tyrosyl-tRNA synthetase (COG0162; EC 6.1.1.1): WG74_RS09755 (WP_010238007.1, 407 aa)
- ThrS, Threonyl-tRNA synthetase (COG0441; EC 6.1.1.3): WG74_RS00815 (WP_010233289.1, 669 aa)
- ValS, Valyl-tRNA synthetase (COG0525; EC 6.1.1.9): WG74_RS07160 (WP_029140558.1, 918 aa)
Not found in this genome: AsnS (COG0017), GRS1 (COG0423), LysU (COG1190), SepRS (COG2024)
